IMP biosynthesis via de novo pathway in Hermanssonia centrifuga

Class: Purine metabolism. Proteins placed by automatic annotation (unreviewed entries).

Sub-pathway: 5-amino-1-(5-phospho-D-ribosyl)imidazole-4-carboxamide from 5-amino-1-(5-phospho-D-ribosyl)imidazole-4-carboxylate
Step 2 of 2: adenylosuccinate lyase (EC 4.3.2.2). Genes: PHLCEN_2v7249 (A0A2R6NX26), EW026_g3923 (A0A4V3XAI3)
  N(6)-(1,2-dicarboxyethyl)-AMP = fumarate + AMP [RHEA:16853]
  (2S)-2-[5-amino-1-(5-phospho-beta-D-ribosyl)imidazole-4-carboxamido]succinate = 5-amino-1-(5-phospho-beta-D-ribosyl)imidazole-4-carboxamide + fumarate [RHEA:23920]

Sub-pathway: IMP from 5-formamido-1-(5-phospho-D-ribosyl)imidazole-4-carboxamide
Step 1 of 1: IMP cyclohydrolase (EC 3.5.4.10); phosphoribosylaminoimidazolecarboxamide formyltransferase (EC 2.1.2.3). Genes: PHLCEN_2v1684 (A0A2R6RZB0), EW026_g3483 (A0A4S4KK06)
  IMP + H2O = 5-formamido-1-(5-phospho-D-ribosyl)imidazole-4-carboxamide [RHEA:18445]
  (6R)-10-formyltetrahydrofolate + 5-amino-1-(5-phospho-beta-D-ribosyl)imidazole-4-carboxamide = 5-formamido-1-(5-phospho-D-ribosyl)imidazole-4-carboxamide + (6S)-5,6,7,8-tetrahydrofolate [RHEA:22192]

Sub-pathway: N(1)-(5-phospho-D-ribosyl)glycinamide from 5-phospho-alpha-D-ribose 1-diphosphate
Step 1 of 2: amidophosphoribosyltransferase (EC 2.4.2.14). Genes: PHLCEN_2v1443 (A0A2R6S023), EW026_g2592 (A0A4V3XB07)
  5-phospho-beta-D-ribosylamine + L-glutamate + diphosphate = 5-phospho-alpha-D-ribose 1-diphosphate + L-glutamine + H2O [RHEA:14905]

Sub-pathway: N(2)-formyl-N(1)-(5-phospho-D-ribosyl)glycinamide from N(1)-(5-phospho-D-ribosyl)glycinamide (10-formyl THF route)
Step 1 of 1: phosphoribosylglycinamide formyltransferase 1 (EC 2.1.2.2). Genes: PHLCEN_2v5327 (A0A2R6P5H6), EW026_g72 (A0A4S4L0F0)
  N(1)-(5-phospho-beta-D-ribosyl)glycinamide + (6R)-10-formyltetrahydrofolate = N(2)-formyl-N(1)-(5-phospho-beta-D-ribosyl)glycinamide + (6S)-5,6,7,8-tetrahydrofolate + H(+) [RHEA:15053]

Sub-pathway: 5-amino-1-(5-phospho-D-ribosyl)imidazole from N(2)-formyl-N(1)-(5-phospho-D-ribosyl)glycinamide
Step 1 of 2: phosphoribosylformylglycinamidine synthase (EC 6.3.5.3). Genes: PHLCEN_2v3674 (A0A2R6QEH3), EW026_g4225 (A0A4S4KHT1)
  N(2)-formyl-N(1)-(5-phospho-beta-D-ribosyl)glycinamide + L-glutamine + ATP + H2O = 2-formamido-N(1)-(5-O-phospho-beta-D-ribosyl)acetamidine + L-glutamate + ADP + phosphate + H(+) [RHEA:17129]
Step 2 of 2: phosphoribosylformylglycinamidine cyclo-ligase (EC 6.3.3.1); phosphoribosylamine--glycine ligase (EC 6.3.4.13). Genes: EW026_g260 (A0A4S4KZP6)
  2-formamido-N(1)-(5-O-phospho-beta-D-ribosyl)acetamidine + ATP = 5-amino-1-(5-phospho-beta-D-ribosyl)imidazole + ADP + phosphate + H(+) [RHEA:23032]
  5-phospho-beta-D-ribosylamine + glycine + ATP = N(1)-(5-phospho-beta-D-ribosyl)glycinamide + ADP + phosphate + H(+) [RHEA:17453]

Not placed at a step:
Other members. Genes: PHLCEN_2v11521 (A0A2R6NJP1), PHLCEN_2v8316 (A0A2R6NU73), PHLCEN_2v6747 (A0A2R6NYI7), EW026_g3475 (A0A4S4KLZ6), EW026_g4455 (A0A4V3XAC3)
